EMBL GEMs marine actinobacterium PHSC20C1: Fatty acid synthesis
Organism: marine actinobacterium PHSC20C1
4 reactions and 2 genes.
The model file names no subsystems; reactions are grouped by the subsystem or pathway that their identifiers have in BiGG, VMH, KEGG or MetaCyc, so a group may be only a fragment of its pathway.

1. Fatty acid biosynthesis (n-C20:0) (FASC200ACP)
   3 H+ + Malonyl-[acyl-carrier protein] + 2 Nicotinamide adenine dinucleotide phosphate - reduced + Octadecanoyl-ACP (n-C18:0ACP) → Acyl carrier protein + CO2 + H2O + 2 Nicotinamide adenine dinucleotide phosphate + Eicosanoyl-ACP (n-C20:0)  (cytosol)

2. B-ketoacyl synthetase (octadecanoate) (KAS13), EC 2.3.1.41
   Acetyl-CoA + 23 H+ + 8 Malonyl-CoA + 16 Nicotinamide adenine dinucleotide phosphate - reduced → 8 CO2 + 9 Coenzyme A + 7 H2O + 16 Nicotinamide adenine dinucleotide phosphate + Octadecanoate (n-C18:0)  (cytosol)
   Genes: WP_009772407.1 and WP_009773622.1

3. B-ketoacyl synthetase (n-C18:1) (KAS17)
   Acetyl-CoA + 22 H+ + 8 Malonyl-CoA + 15 Nicotinamide adenine dinucleotide phosphate - reduced → 8 CO2 + 9 Coenzyme A + 7 H2O + 15 Nicotinamide adenine dinucleotide phosphate + Octadecenoate (n-C18:1)  (cytosol)
   Genes: WP_009772407.1 and WP_009773622.1

4. B-ketoacyl synthetase (n-C16:1) (KAS7)
   Acetyl-CoA + 19 H+ + 7 Malonyl-CoA + 13 Nicotinamide adenine dinucleotide phosphate - reduced → 7 CO2 + 8 Coenzyme A + 6 H2O + Hexadecenoate (n-C16:1) + 13 Nicotinamide adenine dinucleotide phosphate  (cytosol)
   Genes: WP_009772407.1 and WP_009773622.1

Genes: WP_009772407.1, WP_009773622.1